One subsystem of Gut microbiome atlas model msp_0067, a genome-scale metabolic model of Prevotella sp. 109 & CAG:255 (metagenomic species pangenome msp_0067): 19 reactions.
The model file names no subsystems; reactions are grouped by the subsystem or pathway that their identifiers have in BiGG, VMH, KEGG or MetaCyc, so a group may be only a fragment of its pathway.

1. UDPglucose 4-epimerase, EC 5.1.3.2
   UDP-glucose ⇌ UDP-galactose  (cytosol)

2. UDP-D-galactopyranose furanomutase, EC 5.4.99.9
   UDP-galactose ⇌ UDP-D-galacto-1,4-furanose  (cytosol)

3. Galactosylglycerol galactohydrolase, EC 3.2.1.22
   H2O + Galactosylglycerol → Glycerol + Galactose  (cytosol)

4. ATP:D-galactose 1-phosphotransferase, EC 2.7.1.6
   ATP + Galactose → ADP + D-Galactose 1-phosphate  (cytosol)

5. 1-alpha-D-Galactosyl-myo-inositol galactohydrolase, EC 3.2.1.22
   H2O + Galactinol → Galactose + L-Inositol  (cytosol)

6. Epimelibiose galactohydrolase, EC 3.2.1.22
   H2O + Epimelibiose → Galactose + D-Mannose  (cytosol)

7. Melibiitol galactohydrolase, EC 3.2.1.22
   H2O + Melibiitol → Galactose + Sorbitol  (cytosol)

8. ATP:D-tagatose-6-phosphate 1-phosphotransferase, EC 2.7.1.11, 2.7.1.144, 2.7.1.145, 2.7.1.56
   ATP + D-Tagatose 6-phosphate → ADP + D-Tagatose 1,6-biphosphate  (cytosol)

9. ITP:D-Tagatose 6-phosphate 1-phosphotransferase, EC 2.7.1.11
   ITP + D-Tagatose 6-phosphate ⇌ IDP + D-Tagatose 1,6-biphosphate  (cytosol)

10. CTP:D-Tagatose 6-phosphate 1-phosphotransferase, EC 2.7.1.11
   CTP + D-Tagatose 6-phosphate → CDP + D-Tagatose 1,6-biphosphate  (cytosol)

11. UTP:D-Tagatose 6-phosphate 1-phosphotransferase, EC 2.7.1.11
   UTP + D-Tagatose 6-phosphate → UDP + D-Tagatose 1,6-biphosphate  (cytosol)

12. a-galactosidase (stachyose), EC 3.2.1.22
   H2O + Stachyose → Galactose + Melitose  (cytosol)

13. Raffinose galactohydrolase, EC 3.2.1.22
   H2O + Melitose → Sucrose + Galactose  (cytosol)

14. alpha-D-Glucoside glucohydrolase, EC 3.2.1.20, 3.2.1.26, 3.2.1.48
   H2O + Sucrose → D-Glucose + D-Fructose  (cytosol)

15. Raffinose fructohydrolase, EC 3.2.1.26
   H2O + Melitose → D-Fructose + Melibiose  (cytosol)

16. alpha-D-Glucoside glucohydrolase, EC 3.2.1.20, 3.2.1.22
   H2O + Melibiose → D-Glucose + Galactose  (cytosol)

17. Stachyose fructohydrolase, EC 3.2.1.26
   H2O + Stachyose → D-Fructose + Manninotriose  (cytosol)

18. rxn03838, EC 3.2.1.22
   H2O + Manninotriose → Galactose + Melibiose  (cytosol)

19. Protein-N(pai)-phosphohistidine:N-Acetyl-D-galactosamine, EC 2.7.1.69
   H+ + N-Acetyl-D-chondrosamine + Protein N-pros-phosphohistidine → N-Acetyl-D-galactosamine 6-phosphate + Protein histidine  (cytosol)

Subsystem: Galactose metabolism